Fatty acid biosynthesis in Panthera leo

Class: Lipid metabolism. Proteins placed by automatic annotation (unreviewed entries).

Member: 3-hydroxyacyl-[acyl-carrier-protein] dehydratase (EC 4.2.1.59); 3-oxoacyl-[acyl-carrier-protein] reductase (EC 1.1.1.100); beta-ketoacyl-[acyl-carrier-protein] synthase I (EC 2.3.1.41); [acyl-carrier-protein] S-malonyltransferase (EC 2.3.1.39); enoyl-[acyl-carrier-protein] reductase (NADPH, Re-specific) (EC 1.3.1.39); enoyl-[acyl-carrier-protein] reductase (EC 1.3.1.104); [acyl-carrier-protein] S-acetyltransferase (EC 2.3.1.38); oleoyl-[acyl-carrier-protein] hydrolase (EC 3.1.2.14). Genes: ENSPLOG00000012847.1 (A0A8C8XJ88)
  a (3R)-hydroxyacyl-[ACP] = a (2E)-enoyl-[ACP] + H2O [RHEA:13097]
  (3R)-hydroxydecanoyl-[ACP] = (2E)-decenoyl-[ACP] + H2O [RHEA:41860]
  a (3R)-hydroxyacyl-[ACP] + NADP(+) = a 3-oxoacyl-[ACP] + NADPH + H(+) [RHEA:17397]
  a fatty acyl-[ACP] + malonyl-[ACP] + H(+) = a 3-oxoacyl-[ACP] + holo-[ACP] + CO2 [RHEA:22836]
  holo-[ACP] + malonyl-CoA = malonyl-[ACP] + CoA [RHEA:41792]
  hexanoyl-[ACP] + malonyl-[ACP] + H(+) = 3-oxooctanoyl-[ACP] + holo-[ACP] + CO2 [RHEA:41836]
  decanoyl-[ACP] + malonyl-[ACP] + H(+) = 3-oxododecanoyl-[ACP] + holo-[ACP] + CO2 [RHEA:41868]
  tetradecanoyl-[ACP] + malonyl-[ACP] + H(+) = 3-oxohexadecanoyl-[ACP] + holo-[ACP] + CO2 [RHEA:41900]
  dodecanoyl-[ACP] + malonyl-[ACP] + H(+) = 3-oxotetradecanoyl-[ACP] + holo-[ACP] + CO2 [RHEA:41884]
  octanoyl-[ACP] + malonyl-[ACP] + H(+) = 3-oxodecanoyl-[ACP] + holo-[ACP] + CO2 [RHEA:41852]
  butanoyl-[ACP] + malonyl-[ACP] + H(+) = 3-oxohexanoyl-[ACP] + holo-[ACP] + CO2 [RHEA:41820]
  a 2,3-saturated acyl-[ACP] + NADP(+) = a (2E)-enoyl-[ACP] + NADPH + H(+) [RHEA:22564]
  (3R)-hydroxyhexadecanoyl-[ACP] = (2E)-hexadecenoyl-[ACP] + H2O [RHEA:41908]
  (3R)-hydroxybutanoyl-[ACP] = (2E)-butenoyl-[ACP] + H2O [RHEA:41808]
  (3R)-hydroxydodecanoyl-[ACP] = (2E)-dodecenoyl-[ACP] + H2O [RHEA:41876]
  3-oxohexanoyl-[ACP] + NADPH + H(+) = (3R)-hydroxyhexanoyl-[ACP] + NADP(+) [RHEA:41824]
  hexadecanoyl-[ACP] + malonyl-[ACP] + H(+) = 3-oxooctadecanoyl-[ACP] + holo-[ACP] + CO2 [RHEA:41916]
  3-oxooctanoyl-[ACP] + NADPH + H(+) = (3R)-hydroxyoctanoyl-[ACP] + NADP(+) [RHEA:41840]
  (2E)-butenoyl-[ACP] + NADPH + H(+) = butanoyl-[ACP] + NADP(+) [RHEA:41812]
  (3R)-hydroxyhexanoyl-[ACP] = (2E)-hexenoyl-[ACP] + H2O [RHEA:41828]
  3-oxodecanoyl-[ACP] + NADPH + H(+) = (3R)-hydroxydecanoyl-[ACP] + NADP(+) [RHEA:41856]
  3-oxohexadecanoyl-[ACP] + NADPH + H(+) = (3R)-hydroxyhexadecanoyl-[ACP] + NADP(+) [RHEA:41904]
  (3R)-hydroxyoctanoyl-[ACP] = (2E)-octenoyl-[ACP] + H2O [RHEA:41844]
  3-oxobutanoyl-[ACP] + NADPH + H(+) = (3R)-hydroxybutanoyl-[ACP] + NADP(+) [RHEA:41804]
  (3R)-hydroxytetradecanoyl-[ACP] = (2E)-tetradecenoyl-[ACP] + H2O [RHEA:41892]
  holo-[ACP] + acetyl-CoA = acetyl-[ACP] + CoA [RHEA:41788]
  (2E)-hexenoyl-[ACP] + NADPH + H(+) = hexanoyl-[ACP] + NADP(+) [RHEA:41832]
  (2E)-hexadecenoyl-[ACP] + NADPH + H(+) = hexadecanoyl-[ACP] + NADP(+) [RHEA:41912]
  hexadecanoyl-[ACP] + H2O = hexadecanoate + holo-[ACP] + H(+) [RHEA:41932]
  acetyl-[ACP] + malonyl-[ACP] + H(+) = 3-oxobutanoyl-[ACP] + holo-[ACP] + CO2 [RHEA:41800]
  3-oxotetradecanoyl-[ACP] + NADPH + H(+) = (3R)-hydroxytetradecanoyl-[ACP] + NADP(+) [RHEA:41888]
  tetradecanoyl-[ACP] + H2O = tetradecanoate + holo-[ACP] + H(+) [RHEA:30123]
  3-oxododecanoyl-[ACP] + NADPH + H(+) = (3R)-hydroxydodecanoyl-[ACP] + NADP(+) [RHEA:41872]
  (2E)-decenoyl-[ACP] + NADPH + H(+) = decanoyl-[ACP] + NADP(+) [RHEA:41864]
  (2E)-dodecenoyl-[ACP] + NADPH + H(+) = dodecanoyl-[ACP] + NADP(+) [RHEA:41880]
  (2E)-tetradecenoyl-[ACP] + NADPH + H(+) = tetradecanoyl-[ACP] + NADP(+) [RHEA:41896]
  3-oxooctadecanoyl-[ACP] + NADPH + H(+) = (3R)-hydroxyoctadecanoyl-[ACP] + NADP(+) [RHEA:41920]
  (2E)-octadecenoyl-[ACP] + NADPH + H(+) = octadecanoyl-[ACP] + NADP(+) [RHEA:41928]
  (2E)-octenoyl-[ACP] + NADPH + H(+) = octanoyl-[ACP] + NADP(+) [RHEA:41848]
  (3R)-hydroxyoctadecanoyl-[ACP] = (2E)-octadecenoyl-[ACP] + H2O [RHEA:41924]
Member: 3-hydroxyacyl-[acyl-carrier-protein] dehydratase (EC 4.2.1.59); 3-oxoacyl-[acyl-carrier-protein] reductase (EC 1.1.1.100); beta-ketoacyl-[acyl-carrier-protein] synthase I (EC 2.3.1.41); [acyl-carrier-protein] S-malonyltransferase (EC 2.3.1.39); enoyl-[acyl-carrier-protein] reductase (NADPH, Re-specific) (EC 1.3.1.39); enoyl-[acyl-carrier-protein] reductase (EC 1.3.1.104); [acyl-carrier-protein] S-acetyltransferase (EC 2.3.1.38); oleoyl-[acyl-carrier-protein] hydrolase (EC 3.1.2.14). Genes: ENSPLOG00000012847.1 (A0A8C8XG04)
  a (3R)-hydroxyacyl-[ACP] = a (2E)-enoyl-[ACP] + H2O [RHEA:13097]
  (3R)-hydroxydecanoyl-[ACP] = (2E)-decenoyl-[ACP] + H2O [RHEA:41860]
  a (3R)-hydroxyacyl-[ACP] + NADP(+) = a 3-oxoacyl-[ACP] + NADPH + H(+) [RHEA:17397]
  a fatty acyl-[ACP] + malonyl-[ACP] + H(+) = a 3-oxoacyl-[ACP] + holo-[ACP] + CO2 [RHEA:22836]
  holo-[ACP] + malonyl-CoA = malonyl-[ACP] + CoA [RHEA:41792]
  dodecanoyl-[ACP] + malonyl-[ACP] + H(+) = 3-oxotetradecanoyl-[ACP] + holo-[ACP] + CO2 [RHEA:41884]
  tetradecanoyl-[ACP] + malonyl-[ACP] + H(+) = 3-oxohexadecanoyl-[ACP] + holo-[ACP] + CO2 [RHEA:41900]
  hexanoyl-[ACP] + malonyl-[ACP] + H(+) = 3-oxooctanoyl-[ACP] + holo-[ACP] + CO2 [RHEA:41836]
  octanoyl-[ACP] + malonyl-[ACP] + H(+) = 3-oxodecanoyl-[ACP] + holo-[ACP] + CO2 [RHEA:41852]
  decanoyl-[ACP] + malonyl-[ACP] + H(+) = 3-oxododecanoyl-[ACP] + holo-[ACP] + CO2 [RHEA:41868]
  butanoyl-[ACP] + malonyl-[ACP] + H(+) = 3-oxohexanoyl-[ACP] + holo-[ACP] + CO2 [RHEA:41820]
  a 2,3-saturated acyl-[ACP] + NADP(+) = a (2E)-enoyl-[ACP] + NADPH + H(+) [RHEA:22564]
  (3R)-hydroxyhexadecanoyl-[ACP] = (2E)-hexadecenoyl-[ACP] + H2O [RHEA:41908]
  (3R)-hydroxydodecanoyl-[ACP] = (2E)-dodecenoyl-[ACP] + H2O [RHEA:41876]
  (2E)-butenoyl-[ACP] + NADPH + H(+) = butanoyl-[ACP] + NADP(+) [RHEA:41812]
  3-oxobutanoyl-[ACP] + NADPH + H(+) = (3R)-hydroxybutanoyl-[ACP] + NADP(+) [RHEA:41804]
  3-oxohexadecanoyl-[ACP] + NADPH + H(+) = (3R)-hydroxyhexadecanoyl-[ACP] + NADP(+) [RHEA:41904]
  (3R)-hydroxyoctanoyl-[ACP] = (2E)-octenoyl-[ACP] + H2O [RHEA:41844]
  3-oxooctanoyl-[ACP] + NADPH + H(+) = (3R)-hydroxyoctanoyl-[ACP] + NADP(+) [RHEA:41840]
  (3R)-hydroxyhexanoyl-[ACP] = (2E)-hexenoyl-[ACP] + H2O [RHEA:41828]
  3-oxodecanoyl-[ACP] + NADPH + H(+) = (3R)-hydroxydecanoyl-[ACP] + NADP(+) [RHEA:41856]
  (3R)-hydroxytetradecanoyl-[ACP] = (2E)-tetradecenoyl-[ACP] + H2O [RHEA:41892]
  3-oxohexanoyl-[ACP] + NADPH + H(+) = (3R)-hydroxyhexanoyl-[ACP] + NADP(+) [RHEA:41824]
  hexadecanoyl-[ACP] + malonyl-[ACP] + H(+) = 3-oxooctadecanoyl-[ACP] + holo-[ACP] + CO2 [RHEA:41916]
  (3R)-hydroxybutanoyl-[ACP] = (2E)-butenoyl-[ACP] + H2O [RHEA:41808]
  (2E)-decenoyl-[ACP] + NADPH + H(+) = decanoyl-[ACP] + NADP(+) [RHEA:41864]
  (2E)-dodecenoyl-[ACP] + NADPH + H(+) = dodecanoyl-[ACP] + NADP(+) [RHEA:41880]
  acetyl-[ACP] + malonyl-[ACP] + H(+) = 3-oxobutanoyl-[ACP] + holo-[ACP] + CO2 [RHEA:41800]
  3-oxotetradecanoyl-[ACP] + NADPH + H(+) = (3R)-hydroxytetradecanoyl-[ACP] + NADP(+) [RHEA:41888]
  (2E)-octenoyl-[ACP] + NADPH + H(+) = octanoyl-[ACP] + NADP(+) [RHEA:41848]
  (3R)-hydroxyoctadecanoyl-[ACP] = (2E)-octadecenoyl-[ACP] + H2O [RHEA:41924]
  (2E)-octadecenoyl-[ACP] + NADPH + H(+) = octadecanoyl-[ACP] + NADP(+) [RHEA:41928]
  (2E)-tetradecenoyl-[ACP] + NADPH + H(+) = tetradecanoyl-[ACP] + NADP(+) [RHEA:41896]
  3-oxododecanoyl-[ACP] + NADPH + H(+) = (3R)-hydroxydodecanoyl-[ACP] + NADP(+) [RHEA:41872]
  holo-[ACP] + acetyl-CoA = acetyl-[ACP] + CoA [RHEA:41788]
  3-oxooctadecanoyl-[ACP] + NADPH + H(+) = (3R)-hydroxyoctadecanoyl-[ACP] + NADP(+) [RHEA:41920]
  tetradecanoyl-[ACP] + H2O = tetradecanoate + holo-[ACP] + H(+) [RHEA:30123]
  hexadecanoyl-[ACP] + H2O = hexadecanoate + holo-[ACP] + H(+) [RHEA:41932]
  (2E)-hexenoyl-[ACP] + NADPH + H(+) = hexanoyl-[ACP] + NADP(+) [RHEA:41832]
  (2E)-hexadecenoyl-[ACP] + NADPH + H(+) = hexadecanoyl-[ACP] + NADP(+) [RHEA:41912]
Member: 3-hydroxyacyl-[acyl-carrier-protein] dehydratase (EC 4.2.1.59); 3-oxoacyl-[acyl-carrier-protein] reductase (EC 1.1.1.100); beta-ketoacyl-[acyl-carrier-protein] synthase I (EC 2.3.1.41); [acyl-carrier-protein] S-malonyltransferase (EC 2.3.1.39); enoyl-[acyl-carrier-protein] reductase (NADPH, Re-specific) (EC 1.3.1.39); enoyl-[acyl-carrier-protein] reductase (EC 1.3.1.104); oleoyl-[acyl-carrier-protein] hydrolase (EC 3.1.2.14); [acyl-carrier-protein] S-acetyltransferase (EC 2.3.1.38). Genes: ENSPLOG00000012847.1 (A0A8C8XIH6)
  a (3R)-hydroxyacyl-[ACP] = a (2E)-enoyl-[ACP] + H2O [RHEA:13097]
  (3R)-hydroxydecanoyl-[ACP] = (2E)-decenoyl-[ACP] + H2O [RHEA:41860]
  a (3R)-hydroxyacyl-[ACP] + NADP(+) = a 3-oxoacyl-[ACP] + NADPH + H(+) [RHEA:17397]
  a fatty acyl-[ACP] + malonyl-[ACP] + H(+) = a 3-oxoacyl-[ACP] + holo-[ACP] + CO2 [RHEA:22836]
  holo-[ACP] + malonyl-CoA = malonyl-[ACP] + CoA [RHEA:41792]
  dodecanoyl-[ACP] + malonyl-[ACP] + H(+) = 3-oxotetradecanoyl-[ACP] + holo-[ACP] + CO2 [RHEA:41884]
  tetradecanoyl-[ACP] + malonyl-[ACP] + H(+) = 3-oxohexadecanoyl-[ACP] + holo-[ACP] + CO2 [RHEA:41900]
  octanoyl-[ACP] + malonyl-[ACP] + H(+) = 3-oxodecanoyl-[ACP] + holo-[ACP] + CO2 [RHEA:41852]
  decanoyl-[ACP] + malonyl-[ACP] + H(+) = 3-oxododecanoyl-[ACP] + holo-[ACP] + CO2 [RHEA:41868]
  hexanoyl-[ACP] + malonyl-[ACP] + H(+) = 3-oxooctanoyl-[ACP] + holo-[ACP] + CO2 [RHEA:41836]
  butanoyl-[ACP] + malonyl-[ACP] + H(+) = 3-oxohexanoyl-[ACP] + holo-[ACP] + CO2 [RHEA:41820]
  a 2,3-saturated acyl-[ACP] + NADP(+) = a (2E)-enoyl-[ACP] + NADPH + H(+) [RHEA:22564]
  (3R)-hydroxyhexadecanoyl-[ACP] = (2E)-hexadecenoyl-[ACP] + H2O [RHEA:41908]
  (3R)-hydroxydodecanoyl-[ACP] = (2E)-dodecenoyl-[ACP] + H2O [RHEA:41876]
  (3R)-hydroxybutanoyl-[ACP] = (2E)-butenoyl-[ACP] + H2O [RHEA:41808]
  (3R)-hydroxyoctanoyl-[ACP] = (2E)-octenoyl-[ACP] + H2O [RHEA:41844]
  3-oxohexadecanoyl-[ACP] + NADPH + H(+) = (3R)-hydroxyhexadecanoyl-[ACP] + NADP(+) [RHEA:41904]
  3-oxobutanoyl-[ACP] + NADPH + H(+) = (3R)-hydroxybutanoyl-[ACP] + NADP(+) [RHEA:41804]
  (3R)-hydroxyhexanoyl-[ACP] = (2E)-hexenoyl-[ACP] + H2O [RHEA:41828]
  3-oxodecanoyl-[ACP] + NADPH + H(+) = (3R)-hydroxydecanoyl-[ACP] + NADP(+) [RHEA:41856]
  (2E)-butenoyl-[ACP] + NADPH + H(+) = butanoyl-[ACP] + NADP(+) [RHEA:41812]
  3-oxohexanoyl-[ACP] + NADPH + H(+) = (3R)-hydroxyhexanoyl-[ACP] + NADP(+) [RHEA:41824]
  hexadecanoyl-[ACP] + malonyl-[ACP] + H(+) = 3-oxooctadecanoyl-[ACP] + holo-[ACP] + CO2 [RHEA:41916]
  3-oxooctanoyl-[ACP] + NADPH + H(+) = (3R)-hydroxyoctanoyl-[ACP] + NADP(+) [RHEA:41840]
  (3R)-hydroxytetradecanoyl-[ACP] = (2E)-tetradecenoyl-[ACP] + H2O [RHEA:41892]
  (2E)-tetradecenoyl-[ACP] + NADPH + H(+) = tetradecanoyl-[ACP] + NADP(+) [RHEA:41896]
  (2E)-octenoyl-[ACP] + NADPH + H(+) = octanoyl-[ACP] + NADP(+) [RHEA:41848]
  (3R)-hydroxyoctadecanoyl-[ACP] = (2E)-octadecenoyl-[ACP] + H2O [RHEA:41924]
  3-oxododecanoyl-[ACP] + NADPH + H(+) = (3R)-hydroxydodecanoyl-[ACP] + NADP(+) [RHEA:41872]
  acetyl-[ACP] + malonyl-[ACP] + H(+) = 3-oxobutanoyl-[ACP] + holo-[ACP] + CO2 [RHEA:41800]
  3-oxotetradecanoyl-[ACP] + NADPH + H(+) = (3R)-hydroxytetradecanoyl-[ACP] + NADP(+) [RHEA:41888]
  (2E)-decenoyl-[ACP] + NADPH + H(+) = decanoyl-[ACP] + NADP(+) [RHEA:41864]
  (2E)-dodecenoyl-[ACP] + NADPH + H(+) = dodecanoyl-[ACP] + NADP(+) [RHEA:41880]
  3-oxooctadecanoyl-[ACP] + NADPH + H(+) = (3R)-hydroxyoctadecanoyl-[ACP] + NADP(+) [RHEA:41920]
  hexadecanoyl-[ACP] + H2O = hexadecanoate + holo-[ACP] + H(+) [RHEA:41932]
  holo-[ACP] + acetyl-CoA = acetyl-[ACP] + CoA [RHEA:41788]
  (2E)-octadecenoyl-[ACP] + NADPH + H(+) = octadecanoyl-[ACP] + NADP(+) [RHEA:41928]
  (2E)-hexenoyl-[ACP] + NADPH + H(+) = hexanoyl-[ACP] + NADP(+) [RHEA:41832]
  (2E)-hexadecenoyl-[ACP] + NADPH + H(+) = hexadecanoyl-[ACP] + NADP(+) [RHEA:41912]
  tetradecanoyl-[ACP] + H2O = tetradecanoate + holo-[ACP] + H(+) [RHEA:30123]
Member: 3-hydroxyacyl-[acyl-carrier-protein] dehydratase (EC 4.2.1.59); 3-oxoacyl-[acyl-carrier-protein] reductase (EC 1.1.1.100); beta-ketoacyl-[acyl-carrier-protein] synthase I (EC 2.3.1.41); [acyl-carrier-protein] S-malonyltransferase (EC 2.3.1.39); enoyl-[acyl-carrier-protein] reductase (NADPH, Re-specific) (EC 1.3.1.39); enoyl-[acyl-carrier-protein] reductase (EC 1.3.1.104); [acyl-carrier-protein] S-acetyltransferase (EC 2.3.1.38); oleoyl-[acyl-carrier-protein] hydrolase (EC 3.1.2.14). Genes: ENSPLOG00000012847.1 (A0A8C8XD24)
  a (3R)-hydroxyacyl-[ACP] = a (2E)-enoyl-[ACP] + H2O [RHEA:13097]
  (3R)-hydroxydecanoyl-[ACP] = (2E)-decenoyl-[ACP] + H2O [RHEA:41860]
  a (3R)-hydroxyacyl-[ACP] + NADP(+) = a 3-oxoacyl-[ACP] + NADPH + H(+) [RHEA:17397]
  a fatty acyl-[ACP] + malonyl-[ACP] + H(+) = a 3-oxoacyl-[ACP] + holo-[ACP] + CO2 [RHEA:22836]
  holo-[ACP] + malonyl-CoA = malonyl-[ACP] + CoA [RHEA:41792]
  tetradecanoyl-[ACP] + malonyl-[ACP] + H(+) = 3-oxohexadecanoyl-[ACP] + holo-[ACP] + CO2 [RHEA:41900]
  decanoyl-[ACP] + malonyl-[ACP] + H(+) = 3-oxododecanoyl-[ACP] + holo-[ACP] + CO2 [RHEA:41868]
  octanoyl-[ACP] + malonyl-[ACP] + H(+) = 3-oxodecanoyl-[ACP] + holo-[ACP] + CO2 [RHEA:41852]
  hexanoyl-[ACP] + malonyl-[ACP] + H(+) = 3-oxooctanoyl-[ACP] + holo-[ACP] + CO2 [RHEA:41836]
  dodecanoyl-[ACP] + malonyl-[ACP] + H(+) = 3-oxotetradecanoyl-[ACP] + holo-[ACP] + CO2 [RHEA:41884]
  butanoyl-[ACP] + malonyl-[ACP] + H(+) = 3-oxohexanoyl-[ACP] + holo-[ACP] + CO2 [RHEA:41820]
  a 2,3-saturated acyl-[ACP] + NADP(+) = a (2E)-enoyl-[ACP] + NADPH + H(+) [RHEA:22564]
  (3R)-hydroxyhexadecanoyl-[ACP] = (2E)-hexadecenoyl-[ACP] + H2O [RHEA:41908]
  (3R)-hydroxytetradecanoyl-[ACP] = (2E)-tetradecenoyl-[ACP] + H2O [RHEA:41892]
  3-oxohexanoyl-[ACP] + NADPH + H(+) = (3R)-hydroxyhexanoyl-[ACP] + NADP(+) [RHEA:41824]
  hexadecanoyl-[ACP] + malonyl-[ACP] + H(+) = 3-oxooctadecanoyl-[ACP] + holo-[ACP] + CO2 [RHEA:41916]
  (3R)-hydroxyhexanoyl-[ACP] = (2E)-hexenoyl-[ACP] + H2O [RHEA:41828]
  3-oxodecanoyl-[ACP] + NADPH + H(+) = (3R)-hydroxydecanoyl-[ACP] + NADP(+) [RHEA:41856]
  3-oxooctanoyl-[ACP] + NADPH + H(+) = (3R)-hydroxyoctanoyl-[ACP] + NADP(+) [RHEA:41840]
  3-oxohexadecanoyl-[ACP] + NADPH + H(+) = (3R)-hydroxyhexadecanoyl-[ACP] + NADP(+) [RHEA:41904]
  (3R)-hydroxybutanoyl-[ACP] = (2E)-butenoyl-[ACP] + H2O [RHEA:41808]
  3-oxobutanoyl-[ACP] + NADPH + H(+) = (3R)-hydroxybutanoyl-[ACP] + NADP(+) [RHEA:41804]
  (3R)-hydroxydodecanoyl-[ACP] = (2E)-dodecenoyl-[ACP] + H2O [RHEA:41876]
  (3R)-hydroxyoctanoyl-[ACP] = (2E)-octenoyl-[ACP] + H2O [RHEA:41844]
  (2E)-butenoyl-[ACP] + NADPH + H(+) = butanoyl-[ACP] + NADP(+) [RHEA:41812]
  holo-[ACP] + acetyl-CoA = acetyl-[ACP] + CoA [RHEA:41788]
  (2E)-hexenoyl-[ACP] + NADPH + H(+) = hexanoyl-[ACP] + NADP(+) [RHEA:41832]
  (2E)-hexadecenoyl-[ACP] + NADPH + H(+) = hexadecanoyl-[ACP] + NADP(+) [RHEA:41912]
  tetradecanoyl-[ACP] + H2O = tetradecanoate + holo-[ACP] + H(+) [RHEA:30123]
  (2E)-octenoyl-[ACP] + NADPH + H(+) = octanoyl-[ACP] + NADP(+) [RHEA:41848]
  (3R)-hydroxyoctadecanoyl-[ACP] = (2E)-octadecenoyl-[ACP] + H2O [RHEA:41924]
  (2E)-tetradecenoyl-[ACP] + NADPH + H(+) = tetradecanoyl-[ACP] + NADP(+) [RHEA:41896]
  3-oxododecanoyl-[ACP] + NADPH + H(+) = (3R)-hydroxydodecanoyl-[ACP] + NADP(+) [RHEA:41872]
  hexadecanoyl-[ACP] + H2O = hexadecanoate + holo-[ACP] + H(+) [RHEA:41932]
  (2E)-decenoyl-[ACP] + NADPH + H(+) = decanoyl-[ACP] + NADP(+) [RHEA:41864]
  (2E)-dodecenoyl-[ACP] + NADPH + H(+) = dodecanoyl-[ACP] + NADP(+) [RHEA:41880]
  3-oxooctadecanoyl-[ACP] + NADPH + H(+) = (3R)-hydroxyoctadecanoyl-[ACP] + NADP(+) [RHEA:41920]
  acetyl-[ACP] + malonyl-[ACP] + H(+) = 3-oxobutanoyl-[ACP] + holo-[ACP] + CO2 [RHEA:41800]
  3-oxotetradecanoyl-[ACP] + NADPH + H(+) = (3R)-hydroxytetradecanoyl-[ACP] + NADP(+) [RHEA:41888]
  (2E)-octadecenoyl-[ACP] + NADPH + H(+) = octadecanoyl-[ACP] + NADP(+) [RHEA:41928]
Member: beta-ketoacyl-[acyl-carrier-protein] synthase I (EC 2.3.1.41). Genes: OXSM (A0A8C8WWT4)
  a fatty acyl-[ACP] + malonyl-[ACP] + H(+) = a 3-oxoacyl-[ACP] + holo-[ACP] + CO2 [RHEA:22836]
  octanoyl-[ACP] + malonyl-[ACP] + H(+) = 3-oxodecanoyl-[ACP] + holo-[ACP] + CO2 [RHEA:41852]
  tetradecanoyl-[ACP] + malonyl-[ACP] + H(+) = 3-oxohexadecanoyl-[ACP] + holo-[ACP] + CO2 [RHEA:41900]
  dodecanoyl-[ACP] + malonyl-[ACP] + H(+) = 3-oxotetradecanoyl-[ACP] + holo-[ACP] + CO2 [RHEA:41884]
  decanoyl-[ACP] + malonyl-[ACP] + H(+) = 3-oxododecanoyl-[ACP] + holo-[ACP] + CO2 [RHEA:41868]
  hexanoyl-[ACP] + malonyl-[ACP] + H(+) = 3-oxooctanoyl-[ACP] + holo-[ACP] + CO2 [RHEA:41836]
  butanoyl-[ACP] + malonyl-[ACP] + H(+) = 3-oxohexanoyl-[ACP] + holo-[ACP] + CO2 [RHEA:41820]
Member: very-long-chain 3-oxoacyl-CoA synthase (EC 2.3.1.199). Genes: ELOVL7 (A0A8C8WSU9), ELOVL1 (A0A8C8X1B2), ELOVL4 (A0A8C8Y9R3)
  a very-long-chain acyl-CoA + malonyl-CoA + H(+) = a very-long-chain 3-oxoacyl-CoA + CO2 + CoA [RHEA:32727]
Member: very-long-chain 3-oxoacyl-CoA synthase (EC 2.3.1.199). Genes: ELOVL6 (A0A8C8WQZ0)
  a very-long-chain acyl-CoA + malonyl-CoA + H(+) = a very-long-chain 3-oxoacyl-CoA + CO2 + CoA [RHEA:32727]
  hexadecanoyl-CoA + malonyl-CoA + H(+) = 3-oxooctadecanoyl-CoA + CO2 + CoA [RHEA:35315]
  (9Z)-octadecenoyl-CoA + malonyl-CoA + H(+) = 3-oxo-(11Z)-eicosenoyl-CoA + CO2 + CoA [RHEA:36511]
  (9Z,12Z,15Z)-octadecatrienoyl-CoA + malonyl-CoA + H(+) = (11Z,14Z,17Z)-3-oxoeicosatrienoyl-CoA + CO2 + CoA [RHEA:36523]
  (9Z,12Z)-octadecadienoyl-CoA + malonyl-CoA + H(+) = (11Z,14Z)-3-oxoicosa-11,14-dienoyl-CoA + CO2 + CoA [RHEA:36503]
  (9Z)-hexadecenoyl-CoA + malonyl-CoA + H(+) = 3-oxo-(11Z)-octadecenoyl-CoA + CO2 + CoA [RHEA:39675]
  dodecanoyl-CoA + malonyl-CoA + H(+) = 3-oxotetradecanoyl-CoA + CO2 + CoA [RHEA:60140]
  tetradecanoyl-CoA + malonyl-CoA + H(+) = 3-oxohexadecanoyl-CoA + CO2 + CoA [RHEA:39167]
Member: very-long-chain (3R)-3-hydroxyacyl-CoA dehydratase (EC 4.2.1.134). Genes: ENSPLOG00000008580.1 (A0A8C8X0G4), ENSPLOG00000008246.1 (A0A8C8X0X4), HACD3 (A0A8C8X8Y7), HACD1 (A0A8C9D7J9)
  a very-long-chain (3R)-3-hydroxyacyl-CoA = a very-long-chain (2E)-enoyl-CoA + H2O [RHEA:45812]
  (3R)-hydroxyhexadecanoyl-CoA = (2E)-hexadecenoyl-CoA + H2O [RHEA:39159]
